Organism: Cucumis melo

Inferred computationally, by protein orthology, from the curated rice pathway; names of forms and residue numbers follow that pathway's proteins.

Steps:

Step 1. 2-hydroxyformononetin+NADPH->(-)-vestitone+NADP+
Equation: 2-hydroxyformononetin + NADPH + H+ → (-)-vestitone + NADP+
Compartment: cytosol
Enzyme or catalyst: Homologues of isoflavone reductase homolog IRL (LOC_OS01G01650.1), 2'-hydroxyisoflavone reductase activity (EC 1.3.1.45)
Where:
  Homologues of isoflavone reductase homolog IRL (LOC_OS01G01650.1) = any of LOC103487978, LOC103490366, LOC103495327, LOC103499681, MELO3C013451.2, MELO3C023304.2

Genes (6): LOC103487978, LOC103490366, LOC103495327, LOC103499681, MELO3C013451.2, MELO3C023304.2

Pathway: Medicarpin biosynthesis
Plant Reactome R-CML-1119453; GO: flavonoid phytoalexin biosynthetic process (GO:0009716)

Parent pathway: Secondary metabolism